# Nicotinate and nicotinamide metabolism - Miniphocaeibacter halophilus
KEGG pathway mhap00760
Organism: Miniphocaeibacter halophilus (Prokaryotes > Bacteria > other Bacillota > Miniphocaeibacter)
Projected from a reference pathway through KEGG orthologs, so not all of it need apply to this organism.
Class: Metabolism > Metabolism of cofactors and vitamins

NAD biosynthesis, aspartate => quinolinate => NAD (module M00115, partly present)
1. L-Aspartate => Iminoaspartate. L-Aspartate + Oxygen <=> Iminoaspartate + Hydrogen peroxide (R00481, EC 1.4.3.16). Catalysed by L-aspartate oxidase: JFY71_01820. Alternatively: L-Aspartate + NAD+ <=> Iminoaspartate + NADH + H+ (R07410, EC 1.4.1.21). Catalysed by aspartate dehydrogenase: JFY71_00635. Alternatively: L-Aspartate + NADP+ <=> Iminoaspartate + NADPH + H+ (R07407, EC 1.4.1.21). Catalysed by aspartate dehydrogenase: JFY71_00635.
2. Iminoaspartate => Quinolinate. Quinolinate + 2 H2O + Orthophosphate <=> Iminoaspartate + Glycerone phosphate (R04292, EC 2.5.1.72). Catalysed by quinolinate synthase: nadA (JFY71_01825).
3. Quinolinate => Nicotinate D-ribonucleotide. Reaction R03348. No gene is listed for this step.
4. Nicotinate D-ribonucleotide <=> Deamino-NAD+. ATP + Nicotinate D-ribonucleotide <=> Diphosphate + Deamino-NAD+ (R03005, EC 2.7.7.18). Catalysed by nicotinate-nucleotide adenylyltransferase: nadD (JFY71_07465).
5. Deamino-NAD+ => NAD+. Reaction R00189 or R00257. No gene is listed for this step.

Further reactions
- Nicotinate D-ribonucleotide <=> Nicotinate. Nicotinate D-ribonucleotide + Diphosphate + ADP + Orthophosphate <=> Nicotinate + 5-Phospho-alpha-D-ribose 1-diphosphate + ATP + H2O + H+ (R01724, EC 6.3.4.21). Catalysed by nicotinate phosphoribosyltransferase: JFY71_08680.
- Nicotinate D-ribonucleoside <=> Nicotinate. Nicotinate D-ribonucleoside + Orthophosphate <=> Nicotinate + alpha-D-Ribose 1-phosphate + H+ (R02295, EC 2.4.2.1). Catalysed by purine-nucleoside phosphorylase: JFY71_07760.
- Deamino-NAD+ => Nicotinate D-ribonucleotide. Deamino-NAD+ + H2O <=> AMP + Nicotinate D-ribonucleotide (R03004, EC 3.6.1.22). Catalysed by NAD+ diphosphatase: nudC (JFY71_06525).
- NAD+ => Nicotinamide D-ribonucleotide. NAD+ + H2O <=> AMP + Nicotinamide D-ribonucleotide (R00103, EC 3.6.1.22). Catalysed by NAD+ diphosphatase: nudC.
- Nicotinamide D-ribonucleotide <=> NAD+. ATP + Nicotinamide D-ribonucleotide <=> Diphosphate + NAD+ (R00137, EC 2.7.7.18). Catalysed by nicotinate-nucleotide adenylyltransferase: nadD.
- NAD+ => NADP+. ATP + NAD+ <=> ADP + NADP+ (R00104, EC 2.7.1.23). Catalysed by NAD+ kinase: JFY71_07190.
- NAD+ => Nicotinamide. NAD+ + Histone N6-acetyl-L-lysine + H2O <=> Nicotinamide + Histone-L-lysine + O-Acetyl-ADP-ribose + H+ (R10633, EC 2.3.1.286). Catalysed by NAD-dependent protein deacetylase/lipoamidase: JFY71_00810.
- NAD+ => Nicotinamide. NAD+ + Protein N6-acetyl-L-lysine + H2O <=> Nicotinamide + Protein lysine + O-Acetyl-ADP-ribose + H+ (R10634, EC 2.3.1.286). Catalysed by NAD-dependent protein deacetylase/lipoamidase: JFY71_00810.
- Nicotinamide-beta-riboside <=> Nicotinamide. Nicotinamide-beta-riboside + Orthophosphate <=> Nicotinamide + alpha-D-Ribose 1-phosphate (R02294, EC 2.4.2.1). Catalysed by purine-nucleoside phosphorylase: JFY71_07760.
